Chromatin organisation > DNA methylation > ROS1-mediated DNA demethylation > ROS1-recruitment complex > methylation reader component MBD7
Cardamine hirsuta, MapMan bin assignment (PLAZA 5.0)

Identifier: 12.5.3.2.1
Parent bin: Chromatin organisation > DNA methylation > ROS1-mediated DNA demethylation > ROS1-recruitment complex

Genes assigned to this bin (1):
- CARHR273380
